A KEGG organism pathway
Organism: Kitasatospora camelliae (Prokaryotes > Bacteria > Actinomycetota > Kitasatospora)
Projected from a reference pathway through KEGG orthologs, so not all of it need apply to this organism.
Only part of this genome's gene assignments is listed here.

[Reactions]
- cis-4-Hydroxy-D-proline => 1-Pyrroline-4-hydroxy-2-carboxylate. cis-4-Hydroxy-D-proline + Acceptor <=> 1-Pyrroline-4-hydroxy-2-carboxylate + Reduced acceptor (R11428, EC 1.5.99.-). Catalysed by D-hydroxyproline dehydrogenase subunit beta: ABWK59_27995; D-hydroxyproline dehydrogenase subunit alpha: ABWK59_28005.
- L-Alanine <=> D-Alanine (R00401, EC 5.1.1.1). Catalysed by alanine racemase: alr (ABWK59_04235), alr (ABWK59_14530).
- D-Glutamine => D-Glutamate. D-Glutamine + H2O <=> D-Glutamate + Ammonia (R01579, EC 3.5.1.2). Catalysed by phosphoribosylformylglycinamidine synthase subunit PurQ / glutaminase: purQ (ABWK59_17435).
- D-Glutamate => UDP-N-acetylmuramoyl-L-alanyl-D-glutamate. ATP + UDP-N-acetylmuramoyl-L-alanine + D-Glutamate <=> ADP + Orthophosphate + UDP-N-acetylmuramoyl-L-alanyl-D-glutamate (R02783, EC 6.3.2.9). Catalysed by UDP-N-acetylmuramoylalanine--D-glutamate ligase: murD (ABWK59_09805).
- LL-2,6-Diaminoheptanedioate <=> meso-2,6-Diaminoheptanedioate (R02735, EC 5.1.1.7). Catalysed by diaminopimelate epimerase: dapF (ABWK59_23255).

This pathway is D-Amino acid metabolism - Kitasatospora camelliae.
KEGG pathway kcm00470
Class: Metabolism > Metabolism of other amino acids
